A KEGG organism pathway
Organism: Micromonospora aurantiaca (Prokaryotes > Bacteria > Actinomycetota > Micromonospora)
Projected from a reference pathway through KEGG orthologs, so not all of it need apply to this organism.

Reactions:
- Chorismate => 2-Amino-2-deoxyisochorismate. 2-Amino-2-deoxyisochorismate + L-Glutamate <=> Chorismate + L-Glutamine (R08956, EC 2.6.1.86). Catalysed by 2-amino-4-deoxychorismate synthase: Micau_4172.
- (5S,6S)-6-Amino-5-hydroxycyclohexa-1,3-diene-1-carboxylate <=> (1R,6S)-6-Amino-5-oxocyclohex-2-ene-1-carboxylate (R09707, EC 5.3.3.17). Catalysed by trans-2,3-dihydro-3-hydroxyanthranilate isomerase: Micau_0670.
- Chorismate => Anthranilate. Chorismate + L-Glutamine <=> Anthranilate + Pyruvate + L-Glutamate (R00986, EC 4.1.3.27). Catalysed by anthranilate synthase component I: Micau_4427, Micau_2589; anthranilate synthase component II: Micau_2588.

The pathway described above: Phenazine biosynthesis - Micromonospora aurantiaca
KEGG pathway mau00405
Class: Metabolism > Biosynthesis of other secondary metabolites
